Organism: Zoysia japonica ssp. nagirizaki
Source: MapMan bin assignment (PLAZA 5.0)

Genes assigned to this bin (2):
- Zjn_sc00001.1.g07390.1.sm.mkhc
- Zjn_sc00008.1.g11830.1.am.mkhc

MapMan bin: Solute transport > primary active transport > V-type ATPase complex > peripheral V1 subcomplex > subunit H
Identifier: 24.1.1.2.8
Parent bin: Solute transport > primary active transport > V-type ATPase complex > peripheral V1 subcomplex
